A KEGG organism pathway
Organism: Candidatus Phytoplasma australiense (Prokaryotes > Bacteria > Mycoplasmatota > Phytoplasma)
The steps and any description are KEGG's general ones. This genome's genes are matched to them by orthology.

Reactions
  AMP <=> ADP. ATP + AMP <=> 2 ADP (R00127, EC 2.7.4.3). Catalysed by adenylate kinase: adk (PA0566).
  GMP <=> GDP. ATP + GMP <=> ADP + GDP (R00332, EC 2.7.4.8). Catalysed by guanylate kinase: gmk (PA0105).
  dAMP <=> dADP. ATP + dAMP <=> ADP + dADP (R01547, EC 2.7.4.3). Catalysed by adenylate kinase: adk.
  ADP => dADP. dADP + Thioredoxin disulfide + H2O <=> Thioredoxin + ADP (R02017, EC 1.17.4.1). Catalysed by ribonucleoside-diphosphate reductase alpha chain: nrdA (PA0056); ribonucleoside-diphosphate reductase beta chain: nrdF (PA0112).
  GDP => dGDP. dGDP + Thioredoxin disulfide + H2O <=> GDP + Thioredoxin (R02019, EC 1.17.4.1). Catalysed by ribonucleoside-diphosphate reductase alpha chain: nrdA; ribonucleoside-diphosphate reductase beta chain: nrdF.
  dGMP <=> dGDP. ATP + dGMP <=> ADP + dGDP (R02090, EC 2.7.4.8). Catalysed by guanylate kinase: gmk.
  dZMP => dZDP. dZMP + ATP <=> dZDP + ADP (R12852, EC 2.7.4.8). Catalysed by guanylate kinase: gmk.
  GTP => Guanosine 3'-diphosphate 5'-triphosphate. ATP + GTP <=> AMP + Guanosine 3'-diphosphate 5'-triphosphate (R00429, EC 2.7.6.5). Catalysed by GTP diphosphokinase / guanosine-3',5'-bis(diphosphate) 3'-diphosphatase: relA (PA0767).
  Guanosine 3',5'-bis(diphosphate) <=> GDP. Guanosine 3',5'-bis(diphosphate) + H2O <=> GDP + Diphosphate (R00336, EC 3.1.7.2). Catalysed by GTP diphosphokinase / guanosine-3',5'-bis(diphosphate) 3'-diphosphatase: relA.
  2',3'-Cyclic AMP => 3'-AMP. 2',3'-Cyclic AMP + H2O <=> 3'-AMP (R03537, EC 3.1.4.16). Catalysed by 2',3'-cyclic-nucleotide 2'-phosphodiesterase: PA0639.
  2',3'-Cyclic GMP => Guanosine 3'-phosphate. 2',3'-Cyclic GMP + H2O <=> Guanosine 3'-phosphate (R05135, EC 3.1.4.16). Catalysed by 2',3'-cyclic-nucleotide 2'-phosphodiesterase: PA0639.

Name of this pathway: Purine metabolism - Candidatus Phytoplasma australiense
KEGG pathway pal00230
Class: Metabolism > Nucleotide metabolism
